DFFA: predicted functional interactions
Reactome functional interaction network. Organism: Homo sapiens.

DFFA has a predicted functional interaction (classifier score) with CIDEB (0.91).